D-ribose degradation in Bombiscardovia coagulans

Class: Carbohydrate metabolism. Proteins placed by automatic annotation (unreviewed entries).

Sub-pathway: D-ribose 5-phosphate from beta-D-ribopyranose
Step 2 of 2: ribokinase (EC 2.7.1.15). Genes: rbsK (BOCO_0566, A0A261ET63), rbsK (BOCO_0808, A0A261ETV2)
  D-ribose + ATP = D-ribose 5-phosphate + ADP + H(+) [RHEA:13697]
